Carbohydrate-active enzymes of one genome, by CAZy family (locus or protein name [GenBank protein]).
Glycoside Hydrolases (GH) in 33 proteins; GlycosylTransferases (GT) in 50 proteins; Polysaccharide Lyases (PL) in 3 proteins; Carbohydrate Esterases (CE) in 4 proteins; Auxiliary Activitys (AA) in 1 proteins; Carbohydrate-Binding Modules (CBM) in 13 proteins

GH3 (2): U769_09905 [AHB55219.1]; U769_17095 [AHB56653.1]
GH13 (3): U769_14530 [AHB56136.1]; U769_14535 [AHB56137.1]; U769_14480 [AHB56126.1]
GH17+GT2 (1): U769_19955 [AHB57227.1]
GH18+CBM12 (1): U769_13715 [AHB55971.1]
GH19 (2): U769_03220 [AHB53892.1]; U769_21820 [AHB57599.1]
GH23 (3): U769_09830 [AHB55204.1]; U769_06055 [AHB54451.1]; U769_10625 [AHB55362.1]
GH23+CBM50+CBM50+CBM50 (1): U769_16615 [AHB56562.1]
GH37 (1): U769_13155 (TreF) [AHB55858.1]
GH39 (1): U769_14020 [AHB56032.1]
GH50 (1): U769_20565 [AHB57351.1]
GH73 (1): U769_20365 [AHB57311.1]
GH77 (1): U769_14475 [AHB56125.1]
GH102 (1): U769_19670 [AHB57170.1]
GH103 (4): U769_23910 [AHB58005.1]; U769_19915 [AHB57219.1]; U769_04875 [AHB54215.1]; U769_04835 [AHB54207.1]
GH166+CE21 (1): U769_09605 [AHB55160.1]
GH186 (1): U769_27765 (MdoG) [AHB58770.1]
GHnc (5): U769_24735 [AHB58176.1]; U769_14055 [AHB56039.1]; U769_22552 [AHB57741.1]; U769_10120 [AHB55262.1]; U769_04840 [AHB54208.1]
GT1 (1): U769_07400 [AHB54722.1]
GT2 (11): U769_27375 [AHB58692.1]; U769_20107 [AHB57259.1]; U769_27760 [AHB58769.1]; U769_07130 [AHB54667.1]; U769_14040 [AHB56036.1]; U769_07190 [AHB54679.1]; U769_26450 [AHB58509.1]; U769_20740 [AHB57386.1]; U769_09142 [AHB55074.1]; U769_22860 [AHB57801.1]; U769_18810 [AHB56997.1]
GT2+GT2 (1): U769_20315 [AHB57300.1]
GT4 (20): U769_27395 [AHB58696.1]; U769_27425 [AHB58702.1]; U769_29930 [AHB59199.1]; U769_29975 [AHB59208.1]; U769_09630 [AHB55165.1]; U769_08820 [AHB55005.1]; U769_14025 [AHB56033.1]; U769_29935 [AHB59200.1]; U769_09139 [AHB55072.1]; U769_14010 [AHB56030.1]; U769_23225 [AHB57869.1]; U769_21605 [AHB57554.1]; U769_14015 [AHB56031.1]; U769_29970 [AHB59207.1]; U769_18805 [AHB56996.1]; U769_18835 [AHB57002.1]; U769_29940 [AHB59201.1]; U769_09155 [AHB55078.1]; U769_15674 [AHB56370.1]; U769_18815 [AHB56998.1]
GT5 (1): U769_14465 [AHB56123.1]
GT9 (2): U769_27430 [AHB58703.1]; U769_27435 [AHB58704.1]
GT19 (1): U769_06675 [AHB54576.1]
GT28 (1): U769_23745 [AHB57973.1]
GT30 (1): U769_27315 [AHB58680.1]
GT35 (1): U769_14575 [AHB56145.1]
GT51 (3): U769_27600 [AHB58737.1]; U769_01950 [AHB53638.1]; U769_25820 [AHB58386.1]
GT83 (2): U769_07115 [AHB54664.1]; U769_26445 [AHB58508.1]
GT104 (1): U769_10695 [AHB55375.1]
GT119 (2): U769_23750 [AHB57974.1]; U769_04830 [AHB54206.1]
GT121 (1): U769_27370 [AHB58691.1]
PL5 (1): U769_07160 (AlgL) [AHB54673.1]
PL7 (2): U769_16795 [AHB56593.1]; U769_19935 [AHB57223.1]
CE4 (1): U769_18175 [AHB56869.1]
CE9 (1): U769_06085 [AHB54458.1]
CE11 (1): U769_23715 (LpxC) [AHB57967.1]
AA10+CBM73 (1): U769_21555 [AHB57544.1]
CBM48+GH13 (3): U769_14490 [AHB56128.1]; U769_14470 [AHB56124.1]; U769_14525 [AHB56135.1]
CBM50 (5): U769_27110 [AHB58639.1]; U769_26985 [AHB58616.1]; U769_28530 [AHB58924.1]; U769_00100 [AHB53260.1]; U769_06775 [AHB54596.1]
CBMnc+CBM22 (1): U769_11095 [AHB55453.1]

Together, these records describe Pseudomonas aeruginosa MTB-1.